Galactose metabolism in Sulfitobacter delicatus

Class: Carbohydrate metabolism. Proteins placed by automatic annotation (unreviewed entries).

Member: UDP-glucose 4-epimerase (EC 5.1.3.2). Genes: SAMN04489759_101455 (A0A1G7IQH9)
  UDP-alpha-D-glucose = UDP-alpha-D-galactose [RHEA:22168]
